Organism: Trichinella nativa. Proteins placed by automatic annotation (unreviewed entries).

Sub-pathway: N-acetyl-alpha-D-glucosamine 1-phosphate from alpha-D-glucosamine 6-phosphate (route I)
Step 1 of 2: glucosamine-phosphate N-acetyltransferase (EC 2.3.1.4). Genes: T02_8018 (A0A0V1L9N3)
  D-glucosamine 6-phosphate + acetyl-CoA = N-acetyl-D-glucosamine 6-phosphate + CoA + H(+) [RHEA:10292]
Step 2 of 2: phosphoacetylglucosamine mutase (EC 5.4.2.3). Genes: Pgm3 (T02_14538, A0A0V1LEJ9)
  N-acetyl-alpha-D-glucosamine 1-phosphate = N-acetyl-D-glucosamine 6-phosphate [RHEA:23804]

Sub-pathway: alpha-D-glucosamine 6-phosphate from D-fructose 6-phosphate
Step 1 of 1: glutamine--fructose-6-phosphate transaminase (isomerizing) (EC 2.6.1.16). Genes: Gfpt1 (T02_820, A0A0V1LT74)
  D-fructose 6-phosphate + L-glutamine = D-glucosamine 6-phosphate + L-glutamate [RHEA:13237]

Pathway: UDP-N-acetyl-alpha-D-glucosamine biosynthesis (nucleotide-sugar biosynthesis) in Trichinella nativa.
